AGORA2 Eremococcus coleocola ACS 139 V Col8: Inositol phosphate metabolism
Organism: Eremococcus coleocola ACS 139 V Col8
3 reactions and 1 gene.

1. Myo-Inositol 1-Phosphatase, EC 3.1.3.25
   Water + 1D-myo-inositol 1-phosphate(2-) => myo-inositol + hydrogenphosphate  (cytosol)
   Genes: HMPREF9257_RS03200

2. Myo-Inositol 3-Phosphatase, EC 3.1.3.25
   Water + 1D-myo-inositol 3-phosphate(2-) => myo-inositol + hydrogenphosphate  (cytosol)
   Genes: HMPREF9257_RS03200

3. Myo-Inositol 4-Phosphatase, EC 3.1.3.25
   Water + 1D-myo-inositol 4-phosphate(2-) => myo-inositol + hydrogenphosphate  (cytosol)
   Genes: HMPREF9257_RS03200